Organism: Zea mays Ki11
Source: MaizeGDB_E2P2_Ki11 E2P2 pathway table (computationally predicted pathway/genome database)

Reaction steps:
1. an oxidized thioredoxin + NADPH + H+ => a reduced thioredoxin + NADP+ (EC 1.8.1.9)
   enzyme: thioredoxin-disulfide reductase (NADPH), encoded by Zm00030ab004620, Zm00030ab038460, Zm00030ab064440, Zm00030ab077410, Zm00030ab084620, Zm00030ab132150, Zm00030ab132160, Zm00030ab175670, Zm00030ab203170, Zm00030ab211780, Zm00030ab243820, Zm00030ab249180, Zm00030ab250710, Zm00030ab254210, Zm00030ab282070, Zm00030ab300900, Zm00030ab331710, Zm00030ab391670, Zm00030ab428810
   follows step 2
2. a reduced thioredoxin + an oxidized electron carrier => an oxidized thioredoxin + a reduced two electron carrier
   no enzyme is linked to this step in the database

Genes (19): Zm00030ab004620, Zm00030ab038460, Zm00030ab064440, Zm00030ab077410, Zm00030ab084620, Zm00030ab132150, Zm00030ab132160, Zm00030ab175670, Zm00030ab203170, Zm00030ab211780, Zm00030ab243820, Zm00030ab249180, Zm00030ab250710, Zm00030ab254210, Zm00030ab282070, Zm00030ab300900, Zm00030ab331710, Zm00030ab391670, Zm00030ab428810

This is the pathway thioredoxin pathway

Identifier: THIOREDOX-PWY
Pathway class: Reductant Biosynthesis
Evidence in the reference record: experimental

Summary (from the reference record of this pathway):
General background: Thioredoxins are ubiquitous small proteins, i.e. thiol:disulfide oxidoreductases, which contain a reactive disulfide bridge. Therefore reduced thioredoxins have the ability to regulate a vast number of physiological functions by reducing disulfide bridges on target proteins. The so oxidized thiredoxins are then reduced back by thioredoxin reductases; the cyclic process referred to as thioredoxin system [PMID 15012197]. Thioredoxins are found in different cellular components such as cytosol (TRXh), mitochondria and chloroplasts (TRXm, f, x and y). Those thioredoxins are reduced by different electron donor systems; the chloroplastic thioredoxins using ferredoxin and the cytosolic/mitochondrial thioredoxins NADPH as electron source [PMID 15642341]. About the pathway: Two genes (NTRA, NTRB) encoding cytosolic and mitochondrial isoforms of thioredoxin disulfide reductase have been identified and partially characterized in Arabidopsis thaliana [PMID 8308900]. Using knock-out mutants of Arabidopsis the two genes have been shown to both express two splice variants each, encoding for cytosolic and mitochondrial isoforms. The results indicate that NTRA codes mainly for the cytosolic isoform and NTRB represents the major mitochondrial form [PMID 8308900] [PMID 15642341]. Recently a third isoform NTRC has been identified in rice which counterpart in Arabidopsis thaliana appears to be involved in plant protection against oxidative stress [PMID 15292215].
